# GRMZM2G044576 targets

Organism: Zea mays
Source: PlantRegMap
Method: promoter scan with the factor's binding motif, no further support

Genes with the motif in their promoter (489):
GRMZM2G135730, GRMZM2G359599, GRMZM2G057173, GRMZM2G702746, GRMZM2G359974, AC186781.4_FG006, GRMZM2G146246, GRMZM2G148022, GRMZM2G167932, GRMZM2G119675, AC205122.4_FG005, GRMZM2G166208, GRMZM2G055024, GRMZM2G064873, GRMZM2G167018, GRMZM2G396357, GRMZM2G033375, AC187809.3_FG005, GRMZM2G032505, GRMZM5G836567, GRMZM2G025127, GRMZM2G580894, GRMZM2G028014, GRMZM5G877500, GRMZM2G700551,
GRMZM5G857369, GRMZM2G050875, GRMZM2G125838, GRMZM2G091397, MIR156g, GRMZM2G137479, AC203909.3_FG006, GRMZM2G313216, GRMZM2G086656, AC208895.3_FG004, GRMZM5G881638, GRMZM2G443819, AC187209.5_FG010, GRMZM2G504293, GRMZM2G083515, GRMZM2G049675, GRMZM2G154621, GRMZM2G169848, GRMZM2G464895, GRMZM2G107711, AC208122.2_FG003, GRMZM2G100478, GRMZM2G024448, GRMZM2G178847, GRMZM2G073754,
GRMZM2G105321, GRMZM2G701044, GRMZM2G142924, GRMZM2G178346, GRMZM2G058133, GRMZM2G386998, GRMZM2G436382, AC199481.3_FG001, GRMZM2G354220, GRMZM2G170232, GRMZM2G121631, GRMZM2G011456, GRMZM2G016707, GRMZM2G150166, GRMZM2G311378, GRMZM5G815477, GRMZM2G018586, GRMZM2G306735, GRMZM2G125432, GRMZM2G703807, GRMZM2G116658, GRMZM2G017923, GRMZM2G126055, GRMZM2G098520, GRMZM5G809978,
GRMZM2G347721, GRMZM6G837083, GRMZM2G144088, GRMZM2G077541, GRMZM2G111216, GRMZM2G386051, GRMZM2G454306, GRMZM5G805030, GRMZM2G102216, GRMZM5G862814, GRMZM2G039312, GRMZM5G827684, GRMZM2G113365, GRMZM2G339336, AC226327.2_FG004, GRMZM2G437827, GRMZM2G092021, GRMZM2G416544, GRMZM2G158586, GRMZM2G111201, GRMZM2G421911, GRMZM2G127665, GRMZM5G845755, GRMZM2G142157, GRMZM2G702954,
GRMZM2G141136, GRMZM2G389557, GRMZM2G102490, GRMZM2G096996, GRMZM2G135341, GRMZM2G127924, GRMZM2G032759, GRMZM2G177914, GRMZM2G126002, GRMZM2G409658, GRMZM2G158232, GRMZM2G162972, GRMZM2G073829, GRMZM2G067198, GRMZM6G991599, GRMZM2G178192, GRMZM2G702747, GRMZM2G154312, GRMZM2G148099, GRMZM2G006871, GRMZM2G392026, GRMZM2G423456, GRMZM2G062683, GRMZM2G123373, GRMZM2G120938,
GRMZM5G828603, GRMZM2G064723, GRMZM2G366301, GRMZM2G423393, GRMZM2G071645, GRMZM2G006953, GRMZM2G010505, GRMZM2G127949, GRMZM2G082696, GRMZM5G804579, GRMZM2G143202, GRMZM2G432975, GRMZM2G351261, GRMZM2G700569, GRMZM5G876811, GRMZM2G109062, GRMZM2G425241, GRMZM2G130580, GRMZM2G115390, GRMZM2G024615, GRMZM2G111872, GRMZM2G102572, AC187813.3_FG002, GRMZM2G090068, GRMZM2G133558,
GRMZM2G077776, GRMZM2G127598, GRMZM2G404316, GRMZM2G167101, GRMZM5G819109, GRMZM2G009080, GRMZM2G106218, GRMZM2G110572, GRMZM2G364612, GRMZM2G074994, mbd123, GRMZM2G106443, GRMZM2G047457, GRMZM2G138676, GRMZM2G076524, GRMZM2G180027, GRMZM2G083975, GRMZM2G088096, GRMZM2G038497, GRMZM2G074082, AC217823.3_FG002, GRMZM5G851753, GRMZM2G447426, GRMZM2G084821, GRMZM2G030556,
GRMZM2G386350, GRMZM2G016936, GRMZM2G347270, GRMZM2G173732, GRMZM2G513206, GRMZM2G147619, GRMZM2G352379, GRMZM2G587376, GRMZM2G351502, GRMZM2G508530, GRMZM2G071675, GRMZM2G439819, GRMZM2G164916, GRMZM5G883043, GRMZM2G165945, GRMZM2G167875, GRMZM2G009413, GRMZM2G133370, GRMZM2G402618, GRMZM2G002420, AC195874.2_FG002, GRMZM2G110388, GRMZM2G061442, GRMZM2G061023, GRMZM2G049888,
GRMZM2G482245, GRMZM2G129508, GRMZM2G123514, AC207649.3_FG002, GRMZM2G000332, GRMZM2G343139, GRMZM2G034963, GRMZM2G391164, GRMZM2G374969, GRMZM2G066551, GRMZM2G102255, AC194341.4_FG002, GRMZM2G143522, GRMZM2G041310, GRMZM2G178432, GRMZM2G354615, GRMZM2G406024, GRMZM2G409701, GRMZM2G115972, GRMZM2G134980, AC209051.3_FG003, GRMZM2G171179, GRMZM2G078294, GRMZM2G042136, GRMZM2G041878,
GRMZM5G821372, GRMZM2G141731, GRMZM2G368195, GRMZM2G552706, GRMZM2G374044, GRMZM2G115127, GRMZM2G019144, GRMZM2G459642, GRMZM5G839743, GRMZM2G001169, GRMZM2G126216, GRMZM2G077082, GRMZM2G498656, GRMZM5G877590, GRMZM5G819751, GRMZM2G145916, GRMZM2G125544, GRMZM5G833774, GRMZM2G324705, GRMZM2G022090, GRMZM2G080650, GRMZM2G414225, GRMZM2G068259, GRMZM2G165622, GRMZM2G439950,
GRMZM2G019738, GRMZM2G140614, GRMZM2G121647, GRMZM2G163683, GRMZM2G051882, GRMZM2G323893, GRMZM2G140160, GRMZM2G049541, GRMZM2G098869, GRMZM2G094664, GRMZM2G152306, GRMZM2G156174, GRMZM2G451179, GRMZM2G056365, GRMZM2G073376, GRMZM2G172596, GRMZM2G049176, GRMZM2G375733, GRMZM2G129083, GRMZM5G808811, GRMZM2G702743, GRMZM2G126860, GRMZM2G416524, GRMZM2G122941, GRMZM2G081464,
GRMZM2G163325, GRMZM2G067992, GRMZM2G167253, GRMZM2G473385, GRMZM2G049613, GRMZM2G016660, GRMZM2G374806, GRMZM2G143330, GRMZM2G057576, GRMZM2G055549, GRMZM2G140293, GRMZM2G459543, GRMZM2G005454, GRMZM2G010779, GRMZM2G305362, GRMZM2G700405, GRMZM2G366981, GRMZM2G035421, GRMZM2G054803, GRMZM2G047777, GRMZM2G031958, GRMZM2G056762, GRMZM2G108912, AC218998.2_FG007, GRMZM2G377847,
GRMZM5G816191, GRMZM6G676505, GRMZM2G398848, GRMZM2G147884, GRMZM2G427826, GRMZM2G031022, GRMZM2G108514, GRMZM2G149708, GRMZM2G010093, AC199843.4_FG007, GRMZM2G002220, GRMZM2G096814, GRMZM2G031398, GRMZM2G468299, GRMZM2G057674, GRMZM2G081365, GRMZM2G005486, GRMZM2G000601, GRMZM2G130959, GRMZM2G380424, GRMZM2G700839, GRMZM2G008892, GRMZM2G177461, GRMZM2G351248, GRMZM2G311342,
GRMZM2G096165, GRMZM2G438524, GRMZM2G348921, GRMZM2G024871, GRMZM2G088440, GRMZM2G077202, GRMZM2G034019, GRMZM5G840038, GRMZM2G137380, AC205077.3_FG003, GRMZM2G583062, GRMZM2G132028, GRMZM2G124759, GRMZM2G060947, AC194022.3_FG014, GRMZM2G045735, GRMZM2G095552, GRMZM2G047613, GRMZM2G135655, GRMZM2G008313, GRMZM2G449033, GRMZM2G138012, GRMZM2G316721, GRMZM2G107204, GRMZM2G338721,
GRMZM5G815870, GRMZM2G168681, GRMZM2G398781, GRMZM2G095757, AC203925.3_FG002, GRMZM2G701668, AC210173.4_FG002, GRMZM2G108115, GRMZM2G006601, GRMZM2G164787, GRMZM2G372440, GRMZM2G129713, GRMZM2G028139, GRMZM2G176358, GRMZM2G338539, GRMZM2G179758, GRMZM2G368086, GRMZM5G800975, GRMZM2G129361, GRMZM2G052339, GRMZM2G042443, GRMZM2G045280, GRMZM2G392106, GRMZM2G701657, AC226545.2_FG003,
GRMZM2G168065, GRMZM2G075956, AC205703.4_FG010, GRMZM2G020657, GRMZM5G841044, GRMZM5G819246, AC208895.3_FG001, GRMZM2G168252, GRMZM2G461119, AC188752.3_FG008, GRMZM2G036455, GRMZM2G153416, GRMZM2G175761, GRMZM2G158682, GRMZM2G019958, AC184789.4_FG002, GRMZM2G090051, GRMZM5G899151, GRMZM2G001084, GRMZM2G406977, GRMZM2G126446, GRMZM2G147408, GRMZM2G000076, GRMZM2G090980, GRMZM2G137984,
GRMZM2G045976, GRMZM2G429720, GRMZM2G329559, GRMZM2G312922, GRMZM2G053016, AC205532.3_FG001, GRMZM2G166738, GRMZM2G139643, GRMZM2G063754, GRMZM2G142938, GRMZM2G116700, GRMZM2G475620, GRMZM2G386170, sfp3, GRMZM2G056350, AC200106.4_FG003, GRMZM2G071832, GRMZM2G472780, GRMZM2G115574, GRMZM2G008611, AC204893.3_FG001, MIR156l, GRMZM2G472226, GRMZM2G022984, GRMZM5G874091,
GRMZM2G173660, GRMZM2G556131, GRMZM2G079574, GRMZM2G379577, GRMZM2G023833, GRMZM2G099529, GRMZM2G045727, GRMZM2G074718, GRMZM2G134251, GRMZM2G145058, GRMZM2G072806, GRMZM2G074793, GRMZM5G809335, GRMZM5G860938, GRMZM2G447297, GRMZM2G119499, GRMZM2G073959, GRMZM6G078635, GRMZM2G121785, GRMZM2G091445, GRMZM2G074122, GRMZM2G089782, GRMZM2G379348, GRMZM2G421779, GRMZM2G311182,
GRMZM2G119316, GRMZM2G014066, GRMZM2G146878, AC208564.3_FG004, GRMZM2G042807, AC215195.3_FG005, GRMZM2G320941, GRMZM2G174757, GRMZM2G167549, GRMZM2G094356, GRMZM2G105996, GRMZM2G109271, GRMZM2G096268, GRMZM2G114672, GRMZM5G874583, GRMZM5G845419, GRMZM2G010783, GRMZM2G449274, GRMZM2G348912, GRMZM2G073077, GRMZM2G385236, GRMZM2G702699, GRMZM2G055143, GRMZM2G177878, GRMZM2G080842,
AC202432.3_FG006, GRMZM5G870959, GRMZM5G831200, AC196417.3_FG008, GRMZM2G372681, GRMZM5G858300, GRMZM2G171031, GRMZM5G868671, GRMZM2G702697, GRMZM2G161169, GRMZM5G836389, GRMZM5G848768, GRMZM5G855014, GRMZM2G023988

Family: GATA
